# Two-component system - Brumicola nitratireducens
KEGG pathway gni02020
Organism: Brumicola nitratireducens (Prokaryotes > Bacteria > other Gammaproteobacteria > Brumicola)
The steps and any description are KEGG's general ones. This genome's genes are matched to them by orthology.
Class: Environmental Information Processing > Signal transduction

[Interactions and regulation (reference wiring, genes placed by orthology)]
Orthophosphate is linked to phoR (relation type not given).
phoR activates phoB by phosphorylation.
phoB induces expression of GNIT_0994 [ALP]/GNIT_1467 [ALP]/GNIT_1468 [ALP].
Magnesium cation is linked to phoQ (relation type not given).
phoQ activates phoP by phosphorylation.
Polymyxin B is linked to phoQ (relation type not given).
Potassium cation is linked to envZ (relation type not given).
envZ activates ompR by phosphorylation.
cpxA activates cpxR by phosphorylation.
cpxR induces expression of GNIT_0428 [degP]/GNIT_0901 [degP]/GNIT_1980 [degP].
csrA induces expression of barA.
barA activates uvrY by phosphorylation.
Ubiquinone/Menaquinone/2-Demethylmenaquinone inhibits arcB.
arcB activates arcA by phosphorylation.
glnD activates glnB.
glnB activates glnL.
glnL activates glnG by phosphorylation.
glnG induces expression of GNIT_0584 [glnA].
Nitrogen is linked to glnL (relation type not given).
rpoN induces expression of ppdD.
GNIT_1347 [glrK] activates the complex of GNIT_1349 [glrR] + rpoN by phosphorylation.
The complex of cheA + aer group (aer, mcp, GNIT_0320 [mcp], GNIT_1309 [mcp]) + cheW activates cheY, cheB/cheBR/GNIT_0517 [cheBR] and cheV by phosphorylation.
cheB/cheBR/GNIT_0517 [cheBR] inhibits aer group by demethylation.
cheR/cheBR/GNIT_0517 [cheBR] activates aer group by methylation.
Oxygen is linked to GNIT_3281 [fixL]/GNIT_3415 [fixL] (relation type not given).
GNIT_3281 [fixL]/GNIT_3415 [fixL] activates GNIT_3282 [fixJ] by phosphorylation.
flrA induces expression of flrB.
flrB activates flrC by phosphorylation.
rpoN induces expression of flrB.
GNIT_1663 [hsbR] inhibits GNIT_1662 [hsbA]/GNIT_3443 [hsbA] by phosphorylation.
GNIT_1662 [hsbA]/GNIT_3443 [hsbA] inhibits flgM.
flgM inhibits fliA.

[Genes]
phoR (GNIT_2811): phosphate regulon sensor protein PhoR [K07636; EC 2.7.13.3]
phoB (GNIT_2812): putative DNA-binding response regulator PhoB [K07657]
GNIT_0994: alkaline phosphatase [K01077; EC 3.1.3.1]
GNIT_1467: alkaline phosphatase [K01077; EC 3.1.3.1]
GNIT_1468: alkaline phosphatase family protein [K01077; EC 3.1.3.1]
GNIT_2651: phosphodiesterase [K01113; EC 3.1.3.1]
GNIT_3603: alkaline phosphatase D domain-containing protein [K01113; EC 3.1.3.1]
pstS (GNIT_2810): putative phosphate ABC transporter [K02040]
phoQ (GNIT_1425): sensor histidine kinase [K07637; EC 2.7.13.3]
phoP (GNIT_1426): response regulator in two-component regulatory system with PhoQ [K07660]
envZ (GNIT_3462): osmolarity sensor protein [K07638; EC 2.7.13.3]
ompR (GNIT_3461): osmolarity response regulator [K07659]
cpxA (GNIT_0489): signal transduction histidine kinase [K07640; EC 2.7.13.3]
cpxR (GNIT_0488): Transcriptional regulatory protein CpxR [K07662]
GNIT_0428: peptidase [K04771; EC 3.4.21.107]
GNIT_0901: protease DO [K04771; EC 3.4.21.107]
GNIT_1980: serine proteinase HtrA/DegQ/DegS family protein [K04771; EC 3.4.21.107]
GNIT_3488: putative cation efflux protein [K07796]
cusB (GNIT_3487): putative cation efflux system protein [K07798]
cusA (GNIT_3486): cation efflux system protein CusA [K07787]
fliC (GNIT_2370): flagellin [K02406]
GNIT_2399: flagellin-like protein [K02406]
fliC (GNIT_2401): flagellin-like protein [K02406]
fliC (GNIT_2402): flagellin-like protein [K02406]
GNIT_2403: flagellin-like protein [K02406]
fliA (GNIT_2347): flagellar biosynthesis sigma factor [K02405]
motA (GNIT_1115): flagellar motor protein PomA [K02556]
arcB (GNIT_0879): aerobic respiration control sensor protein ArcB [K07648; EC 2.7.13.3]
arcA (GNIT_3198): two-component response regulator [K07773]
GNIT_2953: two component transcriptional regulator [K07774]
GNIT_3561: cytochrome oxidase assembly [K02259; EC 1.17.99.9]
dnaA (GNIT_0001): Chromosomal replication initiator protein dnaA [K02313]
GNIT_0715: periplasmic sensor signal transduction histidine kinase [K14980; EC 2.7.13.3]
sfcA (GNIT_0477): malate dehydrogenase [K00027; EC 1.1.1.38]
natA (GNIT_2230): sodium ABC exporter ATP-binding protein [K09697; EC 7.2.2.4]
natB (GNIT_2229): ABC-type Na+ efflux pump, permease component [K09696]
barA (GNIT_0443): sensor protein BarA [K07678; EC 2.7.13.3]
uvrY (GNIT_1798): two component LuxR family transcriptional regulator [K07689]
csrA (GNIT_2329): carbon storage regulator [K03563]
GNIT_3342: beta-lactamase [K01467; EC 3.5.2.6]
glnD (GNIT_2462): UTP-GlnB uridylyltransferase [K00990; EC 2.7.7.59]
glnB (GNIT_1074): nitrogen regulatory protein P-II 1 [K04751]
glnL (GNIT_0586): nitrogen regulation protein NR(II) [K07708; EC 2.7.13.3]
glnG (GNIT_0587): two-component system, response regulator [K07712]
GNIT_0584: glutamine synthetase [K01915; EC 6.3.1.2]
GNIT_0230: beta-ketothiolase [K00626; EC 2.3.1.9]
GNIT_1701: acetyl-CoA acetyltransferase with thiolase domain [K00626; EC 2.3.1.9]
rpoN (GNIT_0886): RNA polymerase sigma-54 factor [K03092]
ppdD (GNIT_2677): type IV pilin [K02650]
GNIT_1347: two-component system sensor kinase [K07711; EC 2.7.13.3]
GNIT_1349: two-component system response regulator [K07715]
GNIT_2951: cytochrome b561 family protein [K03620]
cheR (GNIT_1658): MCP methyltransferase, CheR-type [K00575; EC 2.1.1.80]
cheR (GNIT_2420): chemotaxis protein methyltransferase CheR [K00575; EC 2.1.1.80]
GNIT_0517: PAS sensor protein [K13924; EC 2.1.1.80, 3.1.1.61]
cheBR (GNIT_1842): MCP methyltransferase, CheR-type [K13924; EC 2.1.1.80, 3.1.1.61]
GNIT_0320: methyl-accepting chemotaxis sensory transducer [K03406]
mcp (GNIT_0485): putative methyl-accepting chemotaxis protein [K03406]
mcp (GNIT_0549): putative methyl-accepting chemotaxis protein [K03406]
mcp (GNIT_0694): methyl-accepting chemotaxis protein [K03406]
mcp (GNIT_1139): methyl-accepting chemotaxis protein [K03406]
GNIT_1309: methyl-accepting chemotaxis sensory transducer with Pas/Pac sensor [K03406]
mcp (GNIT_1657): methyl-accepting chemotaxis protein [K03406]
mcp (GNIT_1661): methyl-accepting chemotaxis sensory transducer [K03406]
mcp (GNIT_3316): histidine kinase, HAMP region: chemotaxis sensory transducer [K03406]
mcp (GNIT_3353): methyl-accepting chemotaxis sensory transducer [K03406]
aer (GNIT_1650): methyl-accepting chemotaxis sensory transducer with Pas/Pac sensor [K03776]
aer (GNIT_3597): methyl-accepting chemotaxis sensory transducer with Pas/Pac sensor [K03776]
cheW (GNIT_1655): CheW protein [K03408]
cheW (GNIT_1656): CheW protein [K03408]
cheW (GNIT_2340): chemotaxis protein CheW [K03408]
cheW (GNIT_2341): CheW protein [K03408]
cheA (GNIT_1654): CheA signal transduction histidine kinase [K03407; EC 2.7.13.3]
cheA (GNIT_2344): chemotaxis protein cheA [K03407; EC 2.7.13.3]
cheY (GNIT_1226): chemotaxis protein CheY/response regulator receiver domain protein [K03413]
cheY (GNIT_1653): chemotaxis response regulator [K03413]
cheY (GNIT_2346): response regulator receiver protein [K03413]
cheY (GNIT_3299): response regulator [K03413]
cheB (GNIT_1660): chemotaxis-specific methylesterase [K03412; EC 3.1.1.61, 3.5.1.44]
cheB (GNIT_2343): chemotaxis response regulator protein-glutamate methylesterase CheB [K03412; EC 3.1.1.61, 3.5.1.44]
cheV (GNIT_0426): chemotaxis protein CheV [K03415]
cheV (GNIT_0937): chemotaxis protein CheV [K03415]
cheV (GNIT_2421): response regulator receiver modulated CheW protein [K03415]
GNIT_0115: TRAP dicarboxylate transporter, DctP subunit [K11688]
GNIT_0761: TRAP-type mannitol/chloroaromatic compound transport system, periplasmic component [K11688]
GNIT_0116: hypothetical protein [K11689]
GNIT_0759: tripartite ATP-independent periplasmic transporter, DctQ component [K11689]
GNIT_0117: TRAP dicarboxylate transporter, DctM subunit [K11690]
GNIT_0760: TRAP-type mannitol/chloroaromatic compound transporter large permease [K11690]
GNIT_3281: PAS/PAC sensor signal transduction histidine kinase [K14986; EC 2.7.13.3]
GNIT_3415: PAS/PAC sensor signal transduction histidine kinase [K14986; EC 2.7.13.3]
GNIT_3282: two component LuxR family transcriptional regulator [K14987]
flrA (GNIT_2369): polar flagellar protein FlaK [K10941]
flrB (GNIT_2368): putative sensory box sensor histidine kinase in two-component regulatory system [K10942; EC 2.7.13.3]
flrC (GNIT_2367): flagellar regulatory protein C [K10943]
GNIT_2406: Crp/FNR family transcriptional regulator [K10914]
GNIT_0245: glutaminase [K01425; EC 3.5.1.2]
GNIT_0728: Ubiquinol-cytochrome C reductase iron-sulfur subunit [K00411; EC 7.1.1.8]
GNIT_0729: ubiquinol-cytochrome c reductase, cytochrome B [K00412]
GNIT_0730: Cytochrome c1 [K00413]
ccoN (GNIT_1835): Cytochrome c oxidase, cbb3-type, subunit I [K00404; EC 7.1.1.9]
ccoO (GNIT_1834): cbb3-type cytochrome c oxidase subunit II [K00405]
ccoQ (GNIT_1833): cytochrome c oxidase, subunit CcoQ [K00407]
ccoP (GNIT_1832): cytochrome c oxidase, cbb3-type, subunit III [K00406]
cydA (GNIT_0135): putative transmembrane cytochrome bd-ii oxidase (subunit i) oxidoreductase protein [K00425; EC 7.1.1.7]
cydB (GNIT_0134): putative quinol oxidase subunit ii transmembrane protein [K00426; EC 7.1.1.7]
tolC (GNIT_2885): outer membrane channel precursor protein [K12340]
GNIT_2568: polysaccharide biosynthesis/export protein [K01991]
GNIT_1356: phosphotyrosine protein phosphatase [K25307; EC 3.1.3.48]
wecB (GNIT_2503): UDP-N-acetylglucosamine 2-epimerase [K01791; EC 5.1.3.14]
wecC (GNIT_2502): UDP-N-acetyl-D-mannosaminuronate dehydrogenase [K02472; EC 1.1.1.336]
GNIT_0323: hybrid sensor and regulator fused [K20974; EC 2.7.13.3]
GNIT_2789: GAF sensor hybrid histidine kinase [K20974; EC 2.7.13.3]
GNIT_0084: integral membrane sensor hybrid histidine kinase [K20975; EC 2.7.13.3]
GNIT_1663: sensor histidine kinase/response regulator [K20977]
GNIT_1662: anti-sigma factor antagonist, putative [K20978]
GNIT_3443: SpoIIAA family protein [K20978]
flgM (GNIT_2423): negative regulator of flagellin synthesis FlgM [K02398]
GNIT_3171: acetyl-CoA C-acyltransferase [K00632; EC 2.3.1.16]
